A KEGG organism pathway
Organism: Misgurnus anguillicaudatus (oriental weatherfish) (Eukaryotes > Animals > Fishes > Cypriniformes)
The steps and any description are KEGG's general ones. This genome's genes are matched to them by orthology.

## Interactions and regulation (reference wiring, genes placed by orthology)
  Key: -> activation, -| inhibition, => induced expression, =| repressed expression, --- binding, -+- dissociation, ..> indirect effect, -/- lost interaction, ... state change.
  col1a1b group (col1a1b, col1a1a, col1a2, col2a1a, col2a1b, col4a3, col4a4, col4a5, col4a6, col4a2, col4a1, col6a1, col6a2, col6a4a, col6a3, col9a1b, col9a1a, col9a3, col9a2, 129416751 [COL6A], 129452327 [COL6A], 129455480 [COL9A]) -> the complex of itgb1a/129442960 [ITGB1] + itga1
  lamc1 group (lamc1, lamb1b, lamb1a, lama1, lama2, lama5, lama4, lamb2l, lamb2, lamb4, lamc2, lamc3, 129453740 [LAMA3_5], 141349034 [LAMB3]) -> the complex of itgb1a/129442960 [ITGB1] + itga1
  col1a1b group -> the complex of itga2.2 + itgb1a/129442960 [ITGB1]
  lamc1 group -> the complex of itga2.2 + itgb1a/129442960 [ITGB1]
  fn1a -> the complex of itga8 + itgb1a/129442960 [ITGB1]
  vtnb/vtna -> the complex of itga8 + itgb1a/129442960 [ITGB1]
  tnca group (tnca, tncb, tnn, tnr) -> the complex of itga8 + itgb1a/129442960 [ITGB1]
  the complex of npnta/129430666 [NPNT] + frem2b group (frem2b, frem2a, frem1a, frem1b) + fras1 -> the complex of itga8 + itgb1a/129442960 [ITGB1]
  vtnb/vtna -> the complex of itgav + itgb3b/itgb3a
  fn1a -> the complex of itgav + itgb3b/itgb3a
  vwf -> the complex of itgav + itgb3b/itgb3a
  col1a1b group -> cd44b/129434911 [CD44]
  cd44b/129434911 [CD44] is linked to Hyaluronic acid via Hyaluronic acid
  fn1a -> cd44b/129434911 [CD44]
  lamc1 group -> cd44b/129434911 [CD44]
  col1a1b group -> sdc4
  fn1a -> sdc4
  chad -> the complex of itga2.2 + itgb1a/129442960 [ITGB1]
  lamc1 group -> the complex of itga3b/itga3a + itgb1a/129442960 [ITGB1]
  reln -> the complex of itga3b/itga3a + itgb1a/129442960 [ITGB1]
  thbs1a group (thbs1a, thbs1b, thbs2a, thbs2b, thbs4b, comp, thbs4a, thbs3a, thbs3b) -> the complex of itga3b/itga3a + itgb1a/129442960 [ITGB1]
  col1a1b group -> the complex of itga3b/itga3a + itgb1a/129442960 [ITGB1]
  tnca group -> the complex of itga9 + itgb1a/129442960 [ITGB1]
  col1a1b group -> the complex of itga9 + itgb1a/129442960 [ITGB1]
  lamc1 group -> the complex of itga9 + itgb1a/129442960 [ITGB1]
  tnca group -> the complex of itgav + itgb3b/itgb3a
  thbs1a group -> the complex of itgav + itgb3b/itgb3a
  vtnb/vtna -> the complex of itga2b + itgb3b/itgb3a
  fn1a -> the complex of itga2b + itgb3b/itgb3a
  vwf -> the complex of itga2b + itgb3b/itgb3a
  thbs1a group -> the complex of itga2b + itgb3b/itgb3a
  thbs1a group -> sdc4
  tnca group -> sdc4
  lamc1 group -> sv2ba group (sv2ba, sv2, sv2bb, sv2ca, sv2a, 129423207 [SV2])
  fn1a -> the complex of itga3b/itga3a + itgb1a/129442960 [ITGB1]
  fn1a -> the complex of itga4 + itgb1a/129442960 [ITGB1]
  col1a1b group -> the complex of itga10 + itgb1a/129442960 [ITGB1]
  col1a1b group -> the complex of itga11b/itga11a + itgb1a/129442960 [ITGB1]
  fn1a -> the complex of itgav + itgb1a/129442960 [ITGB1]
  vtnb/vtna -> the complex of itgav + itgb5
  fn1a -> the complex of itgb6 + itgav
  thbs1a group -> cd36
  vwf -> the complex of gp9 + gp1bb + gp1ba + 129452823 [GP5]
  fn1a -> the complex of itga5 + itgb1a/129442960 [ITGB1]
  lamc1 group -> the complex of itga6l/itga6b/itga6a + itgb1a/129442960 [ITGB1]
  vtnb/vtna -> the complex of itgav + itgb1a/129442960 [ITGB1]
  tnca group -> the complex of itgb6 + itgav
  col1a1b group -> the complex of itgb8 + itgav
  fn1a -> the complex of itgb8 + itgav
  lamc1 group -> the complex of itgb8 + itgav
  lamc1 group -> the complex of itga7 + itgb1a/129442960 [ITGB1]
  fn1a -> the complex of itga4 + itgb7
  vtnb/vtna -> the complex of itgb8 + itgav
  lamc1 group -> the complex of itgb4 + itga6l/itga6b/itga6a
  hmmr is linked to Hyaluronic acid via Hyaluronic acid

## Genes
  vwf (141349744): von Willebrand factor [K03900]
  thbs2a (129416111): thrombospondin 2/3/4/5 [K04659]
  thbs2b (129421075): thrombospondin 2/3/4/5 [K04659]
  thbs4b (129423718): thrombospondin 2/3/4/5 [K04659]
  comp (129427248): thrombospondin 2/3/4/5 [K04659]
  thbs4a (129441116): thrombospondin 2/3/4/5 [K04659]
  thbs3a (129448665): thrombospondin 2/3/4/5 [K04659]
  thbs3b (129455777): thrombospondin 2/3/4/5 [K04659]
  lamc1 (129441988): laminin, gamma 1 [K05635]
  lamb1b (129432001): laminin, beta 1 [K05636]
  lamb1a (129434381): laminin, beta 1 [K05636]
  lama1 (129425615): laminin, alpha 1/2 [K05637]
  lama2 (141350526): laminin, alpha 1/2 [K05637]
  fn1a (129451535): fibronectin 1 [K05717]
  itgb1a (129426639): integrin beta-1a isoform X1 [K05719]
  129442960: integrin beta-1-like [K05719]
  col1a1b (129420715): collagen type I alpha [K06236]
  col1a1a (129436408): collagen type I alpha [K06236]
  col1a2 (129455286): collagen type I alpha [K06236]
  col4a3 (129438353): collagen type IV alpha [K06237]
  col4a4 (129438356): collagen type IV alpha [K06237]
  col4a5 (129448551): collagen type IV alpha [K06237]
  col4a6 (129448562): collagen type IV alpha [K06237]
  col4a2 (129451748): collagen type IV alpha [K06237]
  col4a1 (129451749): collagen type IV alpha [K06237]
  129416751: collagen type VI alpha [K06238]
  col6a1 (129427358): collagen type VI alpha [K06238]
  col6a2 (129427361): collagen type VI alpha [K06238]
  col6a4a (129448363): collagen type VI alpha [K06238]
  col6a3 (129452325): collagen type VI alpha [K06238]
  129452327: collagen type VI alpha [K06238]
  lama5 (129430413): laminin, alpha 3/5 [K06240]
  129453740: laminin, alpha 3/5 [K06240]
  lama4 (141350423): laminin, alpha 4 [K06241]
  lamb2l (129430930): laminin, beta 2 [K06243]
  lamb2 (129431221): laminin, beta 2 [K06243]
  141349034: laminin subunit beta-3-like isoform X1 [K06244]
  lamb4 (129434380): laminin, beta 4 [K06245]
  lamc2 (129441986): laminin, gamma 2 [K06246]
  lamc3 (129440336): laminin, gamma 3 [K06247]
  chad (129420926): chondroadherin [K06248]
  reln (129418643): reelin [K06249; EC 3.4.21.-]
  vtnb (129423427): vitronectin [K06251]
  vtna (129438119): vitronectin [K06251]
  tnca (129439477): tenascin [K06252]
  tncb (129440130): tenascin [K06252]
  tnn (129441999): tenascin [K06252]
  tnr (129442001): tenascin [K06252]
  agrn (129430917): agrin [K06254]
  hspg2 (129430473): basement membrane-specific heparan sulfate proteoglycan core protein [K06255]
  129434911: CD44 antigen-like isoform X1 [K06256]
  cd44b (129435382): CD44 antigen-like isoform X1 [K06256]
  sv2ba (129420882): MFS transporter, VNT family, synaptic vesicle glycoprotein 2 [K06258]
  129423207: MFS transporter, VNT family, synaptic vesicle glycoprotein 2 [K06258]
  sv2 (129433799): MFS transporter, VNT family, synaptic vesicle glycoprotein 2 [K06258]
  sv2bb (129433858): MFS transporter, VNT family, synaptic vesicle glycoprotein 2 [K06258]
  sv2ca (129440659): MFS transporter, VNT family, synaptic vesicle glycoprotein 2 [K06258]
  sv2a (129448664): MFS transporter, VNT family, synaptic vesicle glycoprotein 2 [K06258]
  cd36 (129431876): platelet glycoprotein 4 [K06259]
  129452823: platelet glycoprotein V [K06260]
  gp1ba (129430657): platelet glycoprotein Ib alpha chain [K06261]
  gp1bb (129414973): platelet glycoprotein Ib beta chain [K06262]
  gp9 (129431250): glycoprotein IX (platelet) [K06263]
  hmmr (129422663): hyaluronan mediated motility receptor [K06267]
  itga2b (129436376): integrin alpha-IIb [K06476]
  itga1 (129447312): integrin alpha-1 [K06480]
  itga2.2 (129447313): integrin alpha-2 isoform X1 [K06481]
  itga3b (129421260): integrin alpha-3b isoform X1 [K06482]
  itga3a (129434366): integrin alpha-3 isoform X1 [K06482]
  itga4 (129451723): integrin alpha-4 [K06483]
  itga5 (129430685): integrin alpha-5 [K06484]
  itga6l (129422562): integrin alpha-6 [K06485]
  itga6b (129433791): integrin alpha-6b [K06485]
  itga6a (129452233): LOW QUALITY PROTEIN: integrin alpha-6 [K06485]
  itgav (129451593): integrin alpha-V isoform X1 [K06487]
  itgb3b (129420921): integrin beta-3b [K06493]
  itgb3a (129436321): integrin beta-3a isoform X1 [K06493]
  itgb4 (129414138): integrin beta-4 isoform X1 [K06525]
  itga7 (129427701): integrin alpha-7 isoform X1 [K06583]
  itga8 (129448314): integrin alpha-8 [K06584]
  itga9 (129416655): integrin alpha-9 isoform X1 [K06585]
  itga10 (129447828): integrin alpha-10 [K06586]
  itga11b (129434469): integrin alpha-11 [K06587]
  itga11a (129443772): integrin alpha-11a [K06587]
  itgb5 (129451394): integrin beta-5 [K06588]
  itgb6 (129427469): integrin beta-6 [K06589]
  itgb7 (129449999): integrin beta-7 [K06590]
  itgb8 (129455032): integrin beta-8 isoform X1 [K06591]
  129430666: nephronectin [K06824]
  npnta (129444124): nephronectin [K06824]
  col9a1b (129415468): collagen type IX alpha [K08131]
  col9a1a (129427464): collagen type IX alpha [K08131]
  col9a3 (129431157): collagen type IX alpha [K08131]
  col9a2 (129455197): collagen type IX alpha [K08131]
  129455480: collagen type IX alpha [K08131]
  sdc4 (129450589): syndecan 4 [K16338]
  thbs1a (129416976): thrombospondin 1 [K16857]
  thbs1b (129429438): thrombospondin 1 [K16857]
  col2a1a (129413657): collagen type II alpha [K19719]
  col2a1b (129427608): collagen type II alpha [K19719]
  fras1 (129440497): extracelluar matrix protein FRAS1 [K23379]
  frem2b (129438265): FRAS1-related extracelluar matrix protein 1/2 [K23380]
  frem2a (129446945): FRAS1-related extracelluar matrix protein 1/2 [K23380]
  frem1a (129450170): FRAS1-related extracelluar matrix protein 1/2 [K23380]
  frem1b (129453325): FRAS1-related extracelluar matrix protein 1/2 [K23380]

The pathway described above: ECM-receptor interaction - Misgurnus anguillicaudatus (oriental weatherfish)
KEGG pathway manu04512
Class: Environmental Information Processing > Signaling molecules and interaction
